Organism: Ichthyenterobacterium magnum. Proteins placed by automatic annotation (unreviewed entries).

Sub-pathway: glycine from L-threonine
Step 2 of 2: glycine C-acetyltransferase (EC 2.3.1.29). Genes: kbl (BXY80_0823, A0A420DWW8)
  glycine + acetyl-CoA = (2S)-2-amino-3-oxobutanoate + CoA [RHEA:20736]

Pathway: L-threonine degradation via oxydo-reductase pathway (amino-acid degradation) in Ichthyenterobacterium magnum.
